CTP biosynthesis via de novo pathway in Zancudomyces culisetae

Class: Pyrimidine metabolism. Proteins placed by automatic annotation (unreviewed entries).

Sub-pathway: CTP from UDP
Step 2 of 2: CTP synthase (glutamine hydrolyzing) (EC 6.3.4.2). Genes: AX774_g661 (A0A1R1PXZ2)
  UTP + L-glutamine + ATP + H2O = CTP + L-glutamate + ADP + phosphate + 2 H(+) [RHEA:26426]
